Receptor: TNFRSF8
Organism: Gallus gallus

Ligands in cell-cell communication lists:
TNFSF8: listed by ConnectomeDB2025; inferred from the human pair; PMID 11754357, 8391931